Organism: Rattus norvegicus (translated from human by orthology)

Regulation collected from pathway and interaction resources:
- Ctnnb1 activates (majority of sources) or inhibits [this gene product] [BioGRID, CA1, CancerCellMap, Cui2007, DIP, HINT, HPRD, InnateDB, IntAct, KEGG, KEGG-MEDICUS, Lit-BM-17, NetPath, SIGNOR, SPIKE, SignaLink3, Wang; PMID 11751639, 12748295, 15728254, 18296023, 37371581, 37566052, 8757136, 8892228, 12556497, 9065403, 17517646, 18077326, 10890911, 12077367, 15525529, 15684397, 15768032, 16510874, 16510875, 20123964, 21743491, 29540185, 9419974, 11835406, 16204248, 15735151, 21078818, 23151663, 17143293, 14638683, 21071413, 23331499]
- Nlk (Serine/threonine-protein kinase NLK) inhibits (majority of sources) or activates [this gene product] [ACSN, BioGRID, CancerCellMap, Cui2007, HINT, HPRD, HPRD-phos, KEGG, NetPath, PhosphoNetworks, PhosphoPoint, PhosphoSite, Reactome, SIGNOR, SPIKE, SignaLink3, Sparser, Wang, iPTMnet, phosphoELM; PMID 11274345, 14960582, 18855897, 20194509, 12556497, 12901858, 12482967, 26588989, 22373574, 24816797, 33291655, 16714285, 19623618, 23331499]
- Nlkl1 inhibits (majority of sources) or activates [this gene product] [ACSN, BioGRID, CancerCellMap, Cui2007, HINT, HPRD, HPRD-phos, KEGG, NetPath, PhosphoNetworks, PhosphoPoint, PhosphoSite, Reactome, SIGNOR, SPIKE, SignaLink3, Sparser, Wang, iPTMnet, phosphoELM; PMID 11274345, 14960582, 18855897, 20194509, 12556497, 12901858, 12482967, 26588989, 22373574, 24816797, 33291655, 16714285, 19623618, 23331499]
- Csnk2a1 (Casein kinase II subunit alpha) activates [this gene product] [PhosphoSite, SIGNOR, SignaLink3, iPTMnet; PMID 17113388, 15747065, 19623618, 2861485, 23331499]
- Smad3 (SMAD family member 3) activates [this gene product] [Cui2007, HINT, HPRD, NetPath, SPIKE, SignaLink3, Wang; PMID 10890911, 15750622, 18988627, 21071413, 23331499]
- Notch1 (Neurogenic locus notch homolog protein 1) activates [this gene product] [Cui2007, HPRD, NetPath, SPIKE, SignaLink3, Wang; PMID 11604490, 16713569, 18988627, 23331499]
- Smad2 (SMAD family member 2) activates [this gene product] [CancerCellMap, Cui2007, HPRD, NetPath, SPIKE, SignaLink3, Wang; PMID 10890911, 18988627, 21071413, 23331499]
- Smad4 (SMAD family member 4) activates [this gene product] [CancerCellMap, Cui2007, HPRD, KEGG, NetPath, SPIKE, SignaLink3, Wang; PMID 10890911, 18988627, 21071413, 23331499]
- Tle1 activates or inhibits [this gene product] [Cui2007, HINT, HPRD, Lit-BM-17, SIGNOR, SPIKE, Wang; PMID 15768032, 9751710, 19460168, 17145710]
- Csnk1d (Casein kinase I isoform delta) inhibits [this gene product] [ACSN, SIGNOR; PMID 15327769, 15747065]
- A0A8I6GCP2 inhibits (majority of sources) or activates [this gene product] [SPIKE, Wang; PMID 15747065]
- A6HC19 inhibits [this gene product] [SPIKE; PMID 18936100]
- Csnk1e inhibits [this gene product] [SIGNOR; PMID 15747065]
- Myc (Myc proto-oncogene protein) activates [this gene product] [SPIKE; PMID 17093053]
- Pax3 activates [this gene product] [SIGNOR; PMID 20006729]
- Pias4 inhibits (majority of sources) or activates [this gene product] [Cui2007, HPRD, Lit-BM-17, SPIKE, Wang; PMID 11731474]
- Pitx2 (Pituitary homeobox 2) activates [this gene product] [HPRD, InnateDB, Wang; PMID 15728254]
- Rnf138 inhibits [this gene product] [SIGNOR; PMID 16714285]
- Tcf7 activates [this gene product] [CA1, Cui2007, Wang; PMID 12032083]
- Signalling regulators without a cited paper, each inhibits [this gene product]: A6JFJ9, Ctbp1 [KEGG, Wang]; Ctnnd2, F1LTK8 [KEGG]
- Signalling regulators without a cited paper, each activates [this gene product]: A6KCA8, Fzd1, Lrp6, Tcf7l2, Tgfb1 [Wang]; Hdac9, Nr5a1 [Cui2007, Wang]; Jup [KEGG, Wang]
- Ctnnb1 induces transcription of [this gene product] [NTNU.Curated, Pavlidis2021, TFactS; PMID 11326276, 15473860, 15728254, 17335794, 17785445]
- Tcf7l2 induces transcription of [this gene product] [IntAct, NTNU.Curated, TFactS, DoRothEA confidence A; PMID 11326276, 15473860, 17335794, 20802155]
- Pitx2 (Pituitary homeobox 2) induces transcription of [this gene product] [ExTRI, NTNU.Curated, TRRUST, DoRothEA confidence D; PMID 15728254, 17785445, 20816801]
- Tcf7 induces transcription of [this gene product] [ARACNe-GTEx, TFactS, DoRothEA confidence A; PMID 11326276, 15473860, 17335794]
- A6IXY6 induces transcription of [this gene product] [GEREDB, Pavlidis2021; PMID 17335794, 20802155]
- [this gene product] induces transcription of [this gene product] [ExTRI, JASPAR, NTNU.Curated, ReMap, RegNetwork, TRED, DoRothEA confidence B; PMID 15728254, 24394665]
- Runx2 induces transcription of [this gene product] [ExTRI, NTNU.Curated, Pavlidis2021; PMID 19650108, 20890621]
- A0A0G2JSI8 regulates transcription of [this gene product] [HTRIdb; PMID 20610535]
- A6HJ62 represses transcription of [this gene product] [ExTRI, NTNU.Curated; PMID 24394665]
- A6IHU9 represses transcription of [this gene product] [ExTRI, NTNU.Curated; PMID 24487391]
- A6JFJ9 represses transcription of [this gene product] [ExTRI, NTNU.Curated; PMID 20802155]
- Erg induces transcription of [this gene product] [Pavlidis2021; PMID 23913826]
- Foxp3 regulates transcription of [this gene product] [HTRIdb; PMID 20554955]
- Lmo2 represses transcription of [this gene product] [TRRUST; PMID 22517897]
- Mef2c represses transcription of [this gene product] [Pavlidis2021; PMID 22161640]
- Pax5 induces transcription of [this gene product] [ExTRI, NTNU.Curated, TRRUST, DoRothEA confidence D; PMID 9545244]
- Satb2 induces transcription of [this gene product] [Pavlidis2021; PMID 28167342]
- Sox9 (Transcription factor SOX-9) induces transcription of [this gene product] [Pavlidis2021; PMID 26525672]
- Tle5 induces transcription of [this gene product] [TRRUST; PMID 20676368]
- Wnt3a represses transcription of [this gene product] [Pavlidis2021; PMID 19650108]
- Yy1 represses transcription of [this gene product] [ExTRI, NTNU.Curated; PMID 20525792]
- Zbtb16 induces transcription of [this gene product] [Pavlidis2021, TRRUST, DoRothEA confidence D; PMID 19723763]
- Transcription factors without a cited paper, each regulates transcription of [this gene product]: Mitf [KEGG, PAZAR, DoRothEA confidence D]
- Binding partners, no direction known: A0A8I5ZY95 [InnateDB, Wang; PMID 21795403]; Crebbp [KEGG, Wang]; Ep300 [HPRD, Wang; PMID 12446687]; Eps8 [Cui2007, Wang]; F1LN30 [Cui2007, HPRD, SPIKE, Wang; PMID 11731474]; Fosl1 [KEGG]; Jun [KEGG]; Kpna1 [HPRD, SPIKE; PMID 8631802, 16713569]; Ppard [KEGG]; Ruvbl1 [KEGG, Wang]; Smad7 [InnateDB, NetPath; PMID 15684397]; Sumo2 [Cui2007, HPRD, SPIKE, Wang; PMID 11731474]

Target: Lef1
Identifier: A0A8I6A132